L-isoleucine biosynthesis in Corynebacterium yudongzhengii

Class: Amino-acid biosynthesis. Proteins placed by automatic annotation (unreviewed entries).

Sub-pathway: 2-oxobutanoate from L-threonine
Step 1 of 1: threonine ammonia-lyase (EC 4.3.1.19). Genes: ilvA (DF222_06485, A0A2U1T6G2)
  L-threonine = 2-oxobutanoate + NH4(+) [RHEA:22108]

Sub-pathway: L-isoleucine from 2-oxobutanoate
Step 1 of 4: acetolactate synthase (EC 2.2.1.6). Genes: DF222_01055 (A0A2U1T994), DF222_01050 (A0A2U1T9A0)
  2 pyruvate + H(+) = (2S)-2-acetolactate + CO2 [RHEA:25249]
Step 2 of 4: ketol-acid reductoisomerase (NADP(+)) (EC 1.1.1.86); ketol-acid reductoisomerase [NAD(P)(+)] (EC 1.1.1.383). Genes: ilvC (DF222_01045, A0A2U1T977)
  (2R)-2,3-dihydroxy-3-methylbutanoate + NADP(+) = (2S)-2-acetolactate + NADPH + H(+) [RHEA:22068]
  (2R,3R)-2,3-dihydroxy-3-methylpentanoate + NADP(+) = (S)-2-ethyl-2-hydroxy-3-oxobutanoate + NADPH + H(+) [RHEA:13493]
Step 3 of 4: dihydroxy-acid dehydratase (EC 4.2.1.9). Genes: ilvD (DF222_01070, A0A2U1T986)
  (2R)-2,3-dihydroxy-3-methylbutanoate = 3-methyl-2-oxobutanoate + H2O [RHEA:24809]
  (2R,3R)-2,3-dihydroxy-3-methylpentanoate = (S)-3-methyl-2-oxopentanoate + H2O [RHEA:27694]
Step 4 of 4: branched-chain-amino-acid transaminase (EC 2.6.1.42). Genes: DF222_04745 (A0A2U1T7D5)
  L-leucine + 2-oxoglutarate = 4-methyl-2-oxopentanoate + L-glutamate [RHEA:18321]
  L-valine + 2-oxoglutarate = 3-methyl-2-oxobutanoate + L-glutamate [RHEA:24813]
  L-isoleucine + 2-oxoglutarate = (S)-3-methyl-2-oxopentanoate + L-glutamate [RHEA:24801]
